Ubiquinone biosynthesis in Gilliamella intestini

Class: Cofactor biosynthesis. Proteins placed by automatic annotation (unreviewed entries).

Member: 4-hydroxybenzoate polyprenyltransferase (EC 2.5.1.39). Genes: ubiA (GA0061080_10472, A0A1C4CRK3)
  all-trans-octaprenyl diphosphate + 4-hydroxybenzoate = 4-hydroxy-3-(all-trans-octaprenyl)benzoate + diphosphate [RHEA:27782]
Member: 2-methoxy-6-polyprenyl-1,4-benzoquinol methylase (EC 2.1.1.201); demethylmenaquinone methyltransferase (EC 2.1.1.163). Genes: ubiE (GA0061080_100962, A0A1C4AA70)
  a 2-methoxy-6-(all-trans-polyprenyl)benzene-1,4-diol + S-adenosyl-L-methionine = a 5-methoxy-2-methyl-3-(all-trans-polyprenyl)benzene-1,4-diol + S-adenosyl-L-homocysteine + H(+) [RHEA:28286]
  a 2-demethylmenaquinol + S-adenosyl-L-methionine = a menaquinol + S-adenosyl-L-homocysteine + H(+) [RHEA:42640]
Member: 4-hydroxy-3-polyprenylbenzoate decarboxylase (EC 4.1.1.98). Genes: ubiD (GA0061080_10414, A0A1C4CKH5)
  a 4-hydroxy-3-(all-trans-polyprenyl)benzoate + H(+) = a 2-(all-trans-polyprenyl)phenol + CO2 [RHEA:41680]
Member: 3-demethylubiquinol 3-O-methyltransferase (EC 2.1.1.64); 2-polyprenyl-6-hydroxyphenol methylase (EC 2.1.1.222). Genes: ubiG (GA0061080_101834, A0A1C4BBB0)
  a 3-demethylubiquinol + S-adenosyl-L-methionine = a ubiquinol + S-adenosyl-L-homocysteine + H(+) [RHEA:44380]
  a 3-(all-trans-polyprenyl)benzene-1,2-diol + S-adenosyl-L-methionine = a 2-methoxy-6-(all-trans-polyprenyl)phenol + S-adenosyl-L-homocysteine + H(+) [RHEA:31411]
Other members. Genes: GA0061080_100111 (A0A1C3YPW7), ubiU (GA0061080_100523, A0A1C3ZJ51), ubiV (GA0061080_100522, A0A1C3ZJJ0), GA0061080_100963 (A0A1C4AAL9), ubiT (GA0061080_104015, A0A1C4CJI3)
